Organism: Chenopodium quinoa
Source: MapMan bin assignment (MapMan store resource 546)

Genes assigned to this bin (2):
- aur62035062-ra
- aur62016116-ra

MapMan bin: Protein biosynthesis > ribosome biogenesis > small ribosomal subunit (SSU) > SSU proteome > component uS10
Identifier: 17.1.3.1.14
Parent bin: Protein biosynthesis > ribosome biogenesis > small ribosomal subunit (SSU) > SSU proteome
